AMP biosynthesis via salvage pathway in Streptomyces tsukubensis NRRL18488

Class: Purine metabolism. Proteins placed by automatic annotation (unreviewed entries).

Sub-pathway: AMP from ADP
Step 1 of 1: adenylate kinase (EC 2.7.4.3). Genes: adk (STSU_013340, I2N4I1)
  AMP + ATP = 2 ADP [RHEA:12973]

Sub-pathway: AMP from adenine
Step 1 of 1: adenine phosphoribosyltransferase (EC 2.4.2.7). Genes: apt (STSU_029520, I2MVB7)
  AMP + diphosphate = 5-phospho-alpha-D-ribose 1-diphosphate + adenine [RHEA:16609]
